AGORA2 Ewingella americana BRK18a: Sulfur metabolism
Organism: Ewingella americana BRK18a
7 reactions and 13 genes.

- ATP + GTP + Water + sulfate -> 5-adenylyl sulfate(2-) + GDP + hydrogenphosphate + Diphosphate in the cytosol. Sulfate adenyltransferase (EC 2.7.7.4), encoded by A8A01_RS30655 and A8A01_RS30650. MetaNetX MNXR69878.
- 3 Water + Hydrogen sulfide + 3 Nicotinamide adenine dinucleotide phosphate <-> 5 proton + 3 Nicotinamide adenine dinucleotide phosphate - reduced + Sulfite in the cytosol. sulfite reductase (NADPH2) (EC 1.8.2.2), encoded by (A8A01_RS30680 or A8A01_RS11265) and A8A01_RS30675. MetaNetX MNXR84247.
- hydrogen cyanide + thiosulfate(2-) <-> proton + Sulfite + thiocyanate in the cytosol. Thiosulfate Sulfurtransferase (EC 2.8.1.1), encoded by A8A01_RS17980. MetaNetX MNXR68599.
- 2-Oxoglutarate + O2 + Taurine -> Aminoacetaldehyde + Carbon dioxide + proton + Sulfite + Succinate in the cytosol. Taurine dioxygenase (EC 1.14.11.17), encoded by A8A01_RS17575. MetaNetX MNXR69939.
- Reduced FMN + O2 + Taurine -> Aminoacetaldehyde + FMN + Water + proton + Sulfite in the cytosol. FMN-dependent monooxygenase taurine, encoded by A8A01_RS34365 or A8A01_RS19225 or A8A01_RS29615. MetaNetX MNXR82821.
- Water + Phosphoadenosine phosphosulfate + Reduced thioredoxin -> AMP + 2 proton + hydrogenphosphate + Sulfite + Oxidized thioredoxin in the cytosol. AMP,sulfite:thioredoxin-disulfide oxidoreductase(adenosine-5-phosphosulfate-forming) (EC 1.8.4.10), encoded by unknown gene and (A8A01_RS15835 or A8A01_RS30670). MetaNetX MNXR81713.
- proton + Nicotinamide adenine dinucleotide phosphate - reduced + Oxidized thioredoxin <-> Nicotinamide adenine dinucleotide phosphate + Reduced thioredoxin in the cytosol. Thioredoxin reductase (EC 1.8.1.9), encoded by A8A01_RS27495. MetaNetX MNXR84310.

Genes: A8A01_RS15835, A8A01_RS30670, A8A01_RS30655, A8A01_RS30650, A8A01_RS30680, A8A01_RS11265, A8A01_RS30675, A8A01_RS17575, A8A01_RS34365, A8A01_RS19225, A8A01_RS29615, A8A01_RS17980, A8A01_RS27495